EMBL GEMs Massilia timonae NEU, a genome-scale metabolic model of Massilia timonae NEU: subsystems with one or two reactions
The model file names no subsystems; reactions are grouped by the subsystem or pathway that their identifiers have in BiGG, VMH, KEGG or MetaCyc, so a group may be only a fragment of its pathway.

1. 3-oxoadipyl-CoA thiolase, EC 2.3.1.174
   CoA + 3-Oxoadipyl-CoA -> Acetyl-CoA + Succinyl-CoA  (cytosol)
   Genes: WP_005666958.1 or WP_071360910.1 or WP_071361340.1
Subsystem: Benzoate degradation

1. Phosphoacetylglucosamine mutase, EC 5.4.2.3
   N-Acetyl-D-glucosamine 6-phosphate <-> N-Acetyl-D-glucosamine 1-phosphate  (cytosol)
Subsystem: Aminosugars metabolism

1. Acetolactate decarboxylase, EC 4.1.1.5
   (S)-2-Acetolactate + H+ -> CO2 + R Acetoin  (cytosol)
Subsystem: Carbohydrate Metabolism

1. Acetyl-CoA synthase (propionate), EC 6.2.1.17
   ATP + CoA + Propionate (n-C3:0) -> AMP + Propanoyl-CoA + Diphosphate  (cytosol)
   Genes: WP_071362362.1
Subsystem: Propanoate metabolism

1. Adenosine kinase
   Adenosine + GTP -> AMP + GDP + H+  (cytosol)
   Genes: WP_071361378.1
2. Adenosine kinase
   Adenosine + DGTP -> AMP + DGDP + H+  (cytosol)
   Genes: WP_071361378.1
Subsystem: Purine synthesis

1. 4 amino 5 hydroxymethyl 2 methylpyrimidine synthetase
   5-amino-1-(5-phospho-D-ribosyl)imidazole + H2O -> 4-Amino-5-hydroxymethyl-2-methylpyrimidine + Glycolaldehyde + 0.5 O2 + Phosphate  (cytosol)
Subsystem: Coenzymes and prosthetic groups

1. Phosphoribosylaminoimidazole carboxylase  ATP dependent
   5-amino-1-(5-phospho-D-ribosyl)imidazole + ATP + CO2 + H2O -> 5-amino-1-(5-phospho-D-ribosyl)imidazole-4-carboxylate + ADP + 2 H+ + Phosphate  (cytosol)
   Genes: WP_071361262.1 and WP_071361263.1
Subsystem: Purine metabolism (De novo)

1. Phosphoribosylaminoimidazole carboxylase, EC 4.1.1.21
   5-amino-1-(5-phospho-D-ribosyl)imidazole + CO2 <-> 5-amino-1-(5-phospho-D-ribosyl)imidazole-4-carboxylate + H+  (cytosol)
   Genes: WP_071361262.1 and WP_071361263.1
Subsystem: IMP Biosynthesis

1. Pyruvate dehydrogenase (dihydrolipoamide dehydrogenase) reversible, EC 1.8.1.4
   NAD+ + Dihydrolipoamide -> H+ + NADH + Lipoamide  (cytosol)
   Genes: WP_071361053.1 or WP_071361909.1
2. Oxoglutarate dehydrogenase (lipoamide), EC 1.2.4.2
   2-Oxoglutarate + H+ + Lipoamide <-> CO2 + S Succinyldihydrolipoamide  (cytosol)
   Genes: WP_040776094.1
Subsystem: TCA cycle

1. Alcohol dehydrogenase  glycerol  NADP, EC 1.1.1.72
   D-Glyceraldehyde + H+ + NADPH -> Glycerol + NADP+  (cytosol)
   Genes: WP_071361120.1 or WP_071361592.1
2. D-Glyceraldehyde dehydrogenase, EC 1.2.1.3
   D-Glyceraldehyde + H2O + NAD+ -> (R)-Glycerate + 2 H+ + NADH  (cytosol)
   Genes: WP_071360241.1
Subsystem: Glycerolipid metabolism

1. Aldehyde dehydrogenase  formaldehyde  NAD, EC 1.2.1.46
   Formaldehyde + H2O + NAD+ -> Formate + 2 H+ + NADH  (cytosol)
   Genes: WP_071360241.1 or WP_071360611.1
Subsystem: Redox Metabolism

1. Betaine-aldehyde dehydrogenase, EC 1.2.1.8
   Betaine aldehyde + H2O + NAD+ -> Glycine betaine + 2 H+ + NADH  (cytosol)
   Genes: WP_071361888.1
2. L-cysteine, EC 4.2.1.22
   Hydrogen sulfide + L-Serine -> L-Cysteine + H2O  (cytosol)
   Genes: WP_071363560.1
Subsystem: Glycine, serine and threonine metabolism

1. Betaine-aldehyde dehydrogenase, EC 1.2.1.8
   Betaine aldehyde + H2O + NADP+ -> Glycine betaine + 2 H+ + NADPH  (cytosol)
   Genes: WP_071361888.1
2. CHOLINE-SULFATASE-RXN, EC 3.1.6.6
   H2O + Choline sulfate -> Choline + H+ + Sulfate  (cytosol)
   Genes: WP_071363321.1
Subsystem: Alternate Carbon and Nitrogen source, Amines and Polyamines Metabolism

1. Beta-glucosidase, EC 3.2.1.74
   H2O + Cellobiose -> 2 D-Glucose  (cytosol)
   Genes: WP_071360850.1 or WP_071362949.1
2. Alpha glucosidase, EC 3.2.1.20
   H2O + Maltose -> 2 D-Glucose  (cytosol)
   Genes: WP_005665647.1 or WP_083415337.1
Subsystem: Starch and sucrose metabolism

1. Cellobiose phosphorylase, EC 2.4.1.20
   Phosphate + Cellobiose <-> D-Glucose 1-phosphate + D-Glucose  (cytosol)
   Genes: WP_071361772.1
2. Endoglucanase (beta-1,4 glc) (extracellular)
   124 H2O + Celluose (n=500 repeating units, beta-1,4 glc) -> 125 Cellulose (n=4 repeating units)  (extracellular space)
   Genes: WP_071363904.1
Subsystem: Cellulose Metabolism

1. Choline dehydrogenase, EC 1.1.1.1
   Choline + NAD+ -> Betaine aldehyde + H+ + NADH  (cytosol)
   Genes: WP_071361897.1
2. G glutamyltransferase, EC 2.3.2.2
   L-Alanine + Reduced glutathione -> Cys-Gly + 5 L Glutamyl L alanine  (cytosol)
Subsystem: Other Amino Acid Metabolism

1. Choline sulfate ABC transporter
   ATP [cytosol] + H2O [cytosol] + Choline sulfate [periplasm] -> ADP [cytosol] + H+ [cytosol] + Phosphate [cytosol] + Choline sulfate [cytosol]
2. Urea transport via ABC system (periplasm)
   ATP [cytosol] + H2O [cytosol] + Urea [periplasm] -> ADP [cytosol] + H+ [cytosol] + Phosphate [cytosol] + Urea [cytosol]
   Genes: WP_005667075.1 and WP_071362266.1 and WP_071362267.1 and WP_071363811.1 and WP_071363812.1
Subsystem: Transport, ABC system

1. Cyanophycinase
   2 H2O + Cyanophycin (multi-Larginyl-poli [L--aspartic acid]) polimer (n+2) -> L-Arginine + L-Aspartate + Cyanophycin (multi-Larginyl-poli [L--aspartic acid]) polimer (n)  (cytosol)
   Genes: WP_071363018.1
2. Cyanophycin sinthetase
   L-Arginine + L-Aspartate + 2 ATP + Cyanophycin (multi-Larginyl-poli [L--aspartic acid]) polimer (n) -> 2 ADP + 2 H+ + 2 Phosphate + Cyanophycin (multi-Larginyl-poli [L--aspartic acid]) polimer (n+2)  (cytosol)
   Genes: WP_071363020.1
Subsystem: cyanophycin metabolism

1. Palmitoyl CoA desaturase  n C160CoA   n C161CoA, EC 1.14.19.1
   H+ + NADPH + O2 + Palmitoyl-CoA (n-C16:0CoA) -> 2 H2O + Hexadecenoyl-CoA (n-C16:1CoA) + NADP+  (cytosol)
2. Fatty acid oxidation (n-C16:0)
   ATP + 8 CoA + 7 FAD + 7 H2O + Hexadecanoate (n-C16:0) + 7 NAD+ -> 8 Acetyl-CoA + AMP + 7 FADH2 + 7 H+ + 7 NADH + Diphosphate  (cytosol)
Subsystem: Fatty Acid Metabolism

1. Dihydroneopterin aldolase
   Dihydroneopterin -> Glycolaldehyde + 2 Amino 4 hydroxy 6 hydroxymethyl 7 8 dihydropteridine  (cytosol)
   Genes: WP_071361236.1
2. Dihydropteroate synthase
   4-Aminobenzoate + 2 Amino 4 hydroxy 6 hydroxymethyl 7 8 dihydropteridine -> Dihydropteroate + H2O  (cytosol)
   Genes: WP_071363242.1
Subsystem: Folate biosynthesis

1. 1,2-Dihydroxy-1,2-dihydrophenylacetyl-CoA Hydratase/Isomerase/Ketothiolase complex
   CoA + 2 H2O + 1,2-Dihydroxy-1,2-dihydrophenylacetyl-CoA -> (3S)-3-Hydroxyadipyl-CoA + Acetyl-CoA + H+ + H2  (cytosol)
   Genes: WP_071361336.1 and WP_071361340.1 and WP_071361342.1
Subsystem: Phenylacetyl-CoA pathway

1. GTP cyclohydrolase II
   GTP + 3 H2O -> Formate + 2 H+ + Diphosphate + 2 5 Diamino 6 hydroxy 4 5 phosphoribosylamino pyrimidine  (cytosol)
   Genes: WP_071362037.1 or WP_071363421.1
2. Diaminohydroxyphosphoribosylaminopyrimidine deaminase
   H+ + H2O + 2 5 Diamino 6 hydroxy 4 5 phosphoribosylamino pyrimidine -> 5-Amino-6-(5'-phosphoribosylamino)uracil + Ammonium  (cytosol)
   Genes: WP_083415546.1
Subsystem: Riboflavin metabolism

1. 6,7-dihydropteridine reductase, EC 1.5.1.34
   H+ + NADH + 6,7-Dihydrobiopterin -> NAD+ + Tetrahydrobiopterin  (cytosol)
   Genes: WP_071360985.1
Subsystem: Tetrahydrobiopterin

1. Formate dehydrogenase, EC 1.2.1.2
   Formate + NAD+ -> CO2 + NADH  (cytosol)
   Genes: (WP_071363467.1 and WP_071363468.1) or (WP_071362941.1 and WP_071362942.1 and WP_071362943.1) or (WP_071363623.1 and WP_071363624.1 and WP_071363626.1 and WP_083415565.1)
Subsystem: Methane metabolism

1. Quinon:iron(III) oxidoreductase
   2 Fe3+ [extracellular space] + Ubiquinol [cytosol] -> 2 Fe2+ [extracellular space] + 2 H+ [extracellular space] + Ubiquinone [cytosol]
2. NADH dehydrogenase
   3 H+ [cytosol] + NADH [cytosol] + Ubiquinone [cytosol] -> NAD+ [cytosol] + 2 H+ [extracellular space] + Ubiquinol [cytosol]
   Genes: WP_071362017.1
Subsystem: Energy Metabolism

1. FMN reductase  NADPH dependent
   FMN + H+ + NADPH -> NADP+ + Flavin mononucleotide reduced  (cytosol)
2. Nitrate reductase
   2 H+ [cytosol] + Nitrate [cytosol] + Menaquinol 7 [cytosol] -> H2O [cytosol] + Nitrite [cytosol] + 2 H+ [extracellular space] + Menaquinone 7 [cytosol]
Subsystem: Membrane bioenergetics

1. Ferredoxin---NADP+ reductase, EC 1.18.1.2
   H+ + NADP+ + 2 Reduced ferredoxin <-> NADPH + 2 Oxidized ferredoxin  (cytosol)
Subsystem: Photosynthesis

1. GADktpp, EC 1.1.99.3
   FAD [cytosol] + D-Gluconate [periplasm] <-> FADH2 [cytosol] + 2-Dehydro-D-gluconate [periplasm]
   Genes: WP_071362565.1 and WP_083415416.1
Subsystem: Glycolysis

1. Galactose 1 phosphate uridylyltransferase, EC 2.7.7.64
   Alpha-D-Galactose 1-phosphate + H+ + UTP <-> Diphosphate + UDPgalactose  (cytosol)
   Genes: WP_071360060.1
Subsystem: Galactose metabolism

1. GGLUCT2
   5 L Glutamyl L alanine -> L-Alanine + 5-Oxoproline  (cytosol)
Subsystem: Membrane Metabolism

1. Glycolate oxidase, EC 1.1.3.15
   Glycolate + O2 -> Glyoxylate + Hydrogen peroxide  (cytosol)
   Genes: WP_071360676.1 or (WP_071360377.1 and WP_071360378.1 and WP_071360379.1)
2. Glyoxylate oxidase
   Glyoxylate + H2O + NAD+ -> 2 H+ + NADH + Oxalate  (cytosol)
   Genes: WP_071360241.1
Subsystem: Glyoxylate and dicarboxylate metabolism

1. Glyoxalase I; Ni-dependent, EC 4.4.1.5
   (R)-S-Lactoylglutathione <-> Reduced glutathione + Methylglyoxal  (cytosol)
   Genes: WP_005664902.1
Subsystem: Calvin cycle/Pentose phosphate pathway

1. Glutathione peridoxase, EC 1.11.1.9
   2 Reduced glutathione + Hydrogen peroxide -> Oxidized glutathione + 2 H2O  (cytosol)
   Genes: WP_005668047.1 or WP_071360943.1 or WP_071362780.1
2. 5-Oxoproline amidohydrolase (ATP-hydrolysing) (ir), EC 3.5.2.9
   ATP + 2 H2O + 5-Oxoproline -> ADP + L-Glutamate + H+ + Phosphate  (cytosol)
   Genes: WP_071362988.1
Subsystem: Glutathione metabolism

1. Hydroxymethylglutaryl-CoA lyase, EC 4.1.3.4
   Hydroxymethylglutaryl CoA -> Acetoacetate + Acetyl-CoA  (cytosol)
   Genes: WP_071361003.1
Subsystem: Terpenoid backbone biosynthesis

1. Potassium transport out via proton antiport
   Potassium [cytosol] + H+ [extracellular space] -> H+ [cytosol] + Potassium [extracellular space]
   Genes: WP_071361077.1 or WP_071361079.1 or WP_071363718.1
Subsystem: Channel-type facilitator

1. Laminaribiase
   H2O + Laminaribiose -> 2 D-Glucose  (cytosol)
   Genes: WP_071360850.1 or WP_071362949.1
2. Laminarinase (extracellular)
   14 H2O + Laminarin (n=30 repeat units, beta -1,3 glc) -> 15 Laminaribiose  (extracellular space)
   Genes: WP_071360857.1
Subsystem: Laminarine Metabolism

1. 5-Methylcytosine aminohydrolase, EC 3.5.4.1
   H+ + H2O + 5-Methylcytosine <-> Ammonium + Thymine  (cytosol)
   Genes: WP_005670819.1
Subsystem: Nucleotide Metabolism

1. 2C-methyl-D-erythritol 2,4 cyclodiphosphate dehydratase
   2-C-methyl-D-erythritol 2,4-cyclodiphosphate + H+ -> 1-hydroxy-2-methyl-2-(E)-butenyl 4-diphosphate + H2O  (cytosol)
   Genes: WP_071361925.1
Subsystem: Polyprenyl Metabolism

1. Myo Inositol 1 phosphate synthase, EC 5.5.1.4
   D-Glucose 6-phosphate -> 1D-myo-Inositol 1-phosphate  (cytosol)
   Genes: WP_071360313.1
Subsystem: Inositol phosphate metabolism

1. Methylmalonate-semialdehyde dehydrogenase (propanol), EC 1.2.1.87
   CoA + NAD+ + Propanal <-> H+ + NADH + Propanoyl-CoA  (cytosol)
Subsystem: 1 2 Propanediol Catabolism

1. Mannitol dehydrogenase (fructose), EC 1.1.1.67
   NAD+ + D-Mannitol -> D-Fructose + H+ + NADH  (cytosol)
2. Mannitol dehydrogenase, EC 1.1.1.255
   NAD+ + D-Mannitol <-> H+ + D-Mannose + NADH  (cytosol)
Subsystem: Mannitol Metabolism

1. Ammomnium proton dissociation
   H+ + Ammonia <-> Ammonium  (cytosol)
   Genes: none (spontaneous)
Subsystem: Other

1. Nucleoside-triphosphatase (ATP), EC 3.6.4.9
   ATP + H2O -> ADP + H+ + Phosphate  (cytosol)
   Genes: WP_005664918.1 or WP_005669764.1 or WP_071361975.1 or WP_071363459.1
2. ATP maintenance requirement, EC 3.6.1.15, 3.6.1.3, 3.6.1.5
   ATP + H2O -> ADP + H+ + Phosphate  (cytosol)
   Genes: none (spontaneous)
Subsystem: Biomass and maintenance functions

1. Rhamnosyltransferase (LPS O16 antigen biosynthesis)
   DTDP-L-rhamnose + Undecaprenyl diphospho N-acetyl-glucosamine -> DTDP + H+ + Rhamanosyl-N-acetylglucosamyl-undecaprenyl diphosphate  (cytosol)
   Genes: WP_071361640.1
Subsystem: Arabinogalactan biosynthesis

1. Pyruvate dehydrogenase (lipoamide), EC 1.2.4.1
   H+ + Pyruvate + Lipoamide -> CO2 + S-Acetyldihydrolipoamide  (cytosol)
   Genes: WP_005665688.1
2. Pyruvate dehydrogenase (dihydrolipoamide) reversible, EC 2.3.1.12
   CoA + S-Acetyldihydrolipoamide <-> Acetyl-CoA + Dihydrolipoamide  (cytosol)
   Genes: WP_071361552.1
Subsystem: Gluconeogenesis

1. Phenylacetyl-CoA oxygenase/reductase
   H2 + O2 + Phenylacetyl-CoA -> 1,2-Dihydroxy-1,2-dihydrophenylacetyl-CoA  (cytosol)
   Genes: (WP_071361332.1 and WP_071361333.1 and WP_071361334.1 and WP_071361335.1 and WP_071363748.1) or (WP_071361332.1 and WP_071361333.1 and WP_071361334.1 and WP_071363293.1 and WP_071363748.1)
Subsystem: Phenylalanine metabolism

1. L-Phenylalanine,tetrahydrobiopterin:oxygen oxidoreductase (4-hydroxylating) Phenylalanine, tyrosine and tryptophan biosynthesis EC:1.14.16.1
   O2 + L-Phenylalanine + Tetrahydrobiopterin -> H2O + L-Tyrosine + 6,7-Dihydrobiopterin  (cytosol)
Subsystem: Homogentisate Pathway

1. Polyphosphate kinase
   ATP + Diphosphate -> ADP + Inorganic triphosphate  (cytosol)
   Genes: WP_005667686.1 or WP_071362583.1
2. Polyphosphate kinase
   ATP + Phosphate -> ADP + Diphosphate  (cytosol)
   Genes: WP_071362583.1
Subsystem: Respiration

1. Pyridoxine oxidase, EC 1.4.3.5
   O2 + Pyridoxine -> Hydrogen peroxide + Pyridoxal  (cytosol)
   Genes: WP_071362989.1 or WP_083415272.1
Subsystem: Vitamin B6 metabolism

1. Pyridoxal oxidase, EC 1.4.3.5
   2 Hydrogen peroxide + Pyridoxamine -> 2 H2O + Ammonium + 0.5 O2 + Pyridoxal  (cytosol)
   Genes: WP_083415272.1
Subsystem: Pyridoxine Metabolism

1. D sorbitol transport in via proton symport
   H+ [extracellular space] + D-Sorbitol [extracellular space] -> H+ [cytosol] + D-Sorbitol [cytosol]
   Genes: WP_071361773.1
Subsystem: Secondary transporters

1. Succinyl-coA reductase (NADPH), EC 1.2.1.76
   H+ + NADPH + Succinyl-CoA <-> CoA + NADP+ + Succinic semialdehyde  (cytosol)
   Genes: WP_071363846.1
Subsystem: Oxidoreduction of electron transfer metabolites

1. Succinate transport via ABC system
   ATP [cytosol] + H2O [cytosol] + Succinate [extracellular space] -> ADP [cytosol] + H+ [cytosol] + Phosphate [cytosol] + Succinate [cytosol]
   Genes: WP_071361428.1
Subsystem: SUCC transport

1. Sucrose transport in via ABC transport
   ATP [cytosol] + H2O [cytosol] + Sucrose [extracellular space] -> ADP [cytosol] + H+ [cytosol] + Phosphate [cytosol] + Sucrose [cytosol]
Subsystem: SUC transport

1. DTDP-4-dehydrorhamnose reductase, EC 1.1.1.133
   DTDP-L-rhamnose + NADP+ <-> DTDP-4-dehydro-6-deoxy-L-mannose + H+ + NADPH  (cytosol)
   Genes: WP_071361484.1
Subsystem: Lipopolysaccharide biosynthesis

1. Hydrogen peroxide reductase (thioredoxin), EC 1.11.1.16
   Hydrogen peroxide + Reduced thioredoxin -> 2 H2O + Oxidized thioredoxin  (cytosol)
   Genes: WP_071362780.1 or (WP_005662712.1 and WP_071362742.1) or (WP_005665082.1 and WP_051205064.1) or (WP_005665286.1 and WP_051205064.1) or (WP_051205064.1 and WP_071362826.1)
Subsystem: Cofactor and Prosthetic Group Metabolism

1. Tryptophan transaminase, EC 2.6.1.27
   2-Oxoglutarate + L-Tryptophan <-> L-Glutamate + Indolepyruvate  (cytosol)
   Genes: WP_071360171.1 or WP_071362105.1 or WP_071362108.1
Subsystem: Tryptophan metabolism

1. Uricase, EC 1.7.3.3
   2 H2O + O2 + Urate -> Allantoin + CO2 + Hydrogen peroxide  (cytosol)
   Genes: WP_071360272.1
Subsystem: Nucleotides and nucleic acids

1. Vanillateoxygen oxidoreductase  demethylating, EC 1.14.13.82
   H+ + NADH + O2 + Vanillate -> Formaldehyde + H2O + NAD+ + 3,4-Dihydroxybenzoate  (cytosol)
   Genes: WP_071362784.1 and WP_083415372.1
Subsystem: Aromatic Compounds Degradation, B Ketoadipate pathway